Virion - Ebolavirus, Lyssavirus and Morbillivirus - Neophocaena asiaeorientalis asiaeorientalis (Yangtze finless porpoise)
KEGG pathway nasi03265
Organism: Neophocaena asiaeorientalis asiaeorientalis (Yangtze finless porpoise) (Eukaryotes > Animals > Mammals > Artiodactyla)
Projected from a reference pathway through KEGG orthologs, so not all of it need apply to this organism.
Class: Genetic Information Processing > Information processing in viruses

Genes
* NGFR (112399508): tumor necrosis factor receptor superfamily member 16 [K02583]
* 112403442: membrane cofactor protein-like [K04007]
* 112403482: membrane cofactor protein-like isoform X1 [K04007]
* CHRNA1 (112391474): nicotinic acetylcholine receptor alpha-1 [K04803]
* NCAM2 (112390928): neural cell adhesion molecule 2 [K06491]
* NCAM1 (112405748): neural cell adhesion molecule 1 [K06491]
* CD209 (112400240): CD209 antigen isoform X1 [K06563]
* NECTIN4 (112407944): poliovirus receptor-related 4 [K06593]
* ASGR1 (112390437): asialoglycoprotein receptor 1 [K10063]
* NPC1 (112408288): Niemann-Pick C1 protein [K12385]
* FCGR2B (112403897): low affinity immunoglobulin gamma Fc region receptor II-b isoform X1 [K12560]
* 112403899: low affinity immunoglobulin gamma Fc region receptor II-like isoform X1 [K12560]
